Cholesterol metabolism with Bloch and Kandutsch-Russell pathways
Pan troglodytes pathway, WikiPathways WP4718
This pathway was inferred from Mus musculus pathway [WP4346_106325.gpml] with a 94.0% conversion rate.
Classified as: lipid signaling pathway; cholesterol metabolic pathway; cholesterol biosynthetic pathway

This pathway is inspired by the Lipidmaps>Sterol lipids expended pathway display and extended with Scheme 1 from Acimovic et al 2013. Literature suggests that cholesterol synthesis preferentially starts with the Bloch pathway, however there is a shift to the Kandutsch-Russell part via lathosterol (Bae et al, 1997).

Dashed lines indicate that multiple steps are involved to create the final product. Several regulatory effects concerning the metabolites of cholesterol have been indicated as well. The content from the Bloch and Kandutsch-Russel pathways have been checked against literature, and differences compared to the original LipidMaps pathway have been coloured turquoise.

Interactions:
- Acetyl-CoA is converted to Acetoacetyl-CoA (catalysed by ACAT2)
- Acetoacetyl-CoA is converted to HMG-CoA (catalysed by (HMGCS1, HMGCS2))
- HMG-CoA is converted to Mevalonic acid (catalysed by HMGCR)
- Mevalonic acid is converted to Mevalonate-5-P (catalysed by MVK)
- Mevalonate-5-P is converted to Mevalonate-5-PP (catalysed by PMVK)
- Mevalonate-5-PP is converted to Isopentenyl-PP (catalysed by MVD)
- Isopentenyl-PP is converted to Dimethylallyl-PP (catalysed by (IDI1, Idi2))
- Dimethylallyl-PP is converted to Geranyl-PP (catalysed by (GGPS1, FDPS))
- Geranyl-PP is converted to Farnesyl-PP (catalysed by (GGPS1, FDPS))
- Farnesyl-PP is converted to PreSqualene (catalysed by FDFT1)
- PreSqualene is converted to Squalene (catalysed by FDFT1)
- Squalene is converted to Squalene-2,3-epoxide (catalysed by SQLE)
- Squalene-2,3-epoxide is converted to Diepoxy-squalene (catalysed by SQLE)
- Squalene-2,3-epoxide leads to Lanosterol (catalysed by LSS)
- Diepoxy-squalene leads to 24,25-epoxycholesterol (dashed line)
- Lanosterol leads to 24,25-dihydrolanosterol (catalysed by DHCR24; 9291139 has been found for Rat, not Mouse; PMID 23558541, 9291139)
- Lanosterol leads to FF-MAS (catalysed by CYP51A1; PMID 23558541)
- Lanosterol leads to 32-hydroxylanosterol (catalysed by CYP51A1)
- 24,25-dihydrolanosterol leads to dihydro-FF-MAS (catalysed by CYP51A1; PMID 23558541)
- 24,25-dihydrolanosterol leads to 4,4-dimethylcholest-8-enol (catalysed by (TM7SF2, CYP51A1); dashed line)
- dihydro-FF-MAS leads to dihydro-T-MAS (catalysed by (TM7SF2, LBR); PMID 23558541)
- dihydro-T-MAS leads to 4-methyl-4-carboxy zymostenone (catalysed by MSMO1; PMID 23558541)
- 4-methyl-4-carboxy zymostenone leads to 4-methyl zymostenone (catalysed by NSDHL; PMID 23558541)
- 4-methyl zymostenone leads to 4-methyl zymostenol (catalysed by HSD17B7; PMID 23558541)
- 4-methyl zymostenol leads to Zymostenol (dashed line; multi-step process; PMID 23558541)
- Zymostenol leads to Lathosterol (catalysed by EBP; PMID 23558541)
- Lathosterol leads to 7-dehdrocholesterol (catalysed by SC5D; PMID 23558541)
- 7-dehdrocholesterol leads to Cholesterol (catalysed by DHCR7; PMID 23558541)
- Cholesterol inhibits DHCR24 (dashed line)
- Cholesterol leads to 25-hydroxycholesterol (catalysed by CH25H)
- Cholesterol leads to 7alpha-hydroxycholesterol
- Cholesterol leads to Cholestenone
- Cholesterol leads to 4beta-hydroxycholesterol
- Cholesterol leads to 27-hydroxycholesterol (catalysed by CYP27A1)
- Cholesterol leads to 24S-hydroxycholesterol (catalysed by CYP46A1)
- Cholesterol + Acyl-CoA leads to (CE(16:1), Cholesteryl esters (CE), CE(18:1)) (catalysed by (SOAT1, SOAT2))
- 25-hydroxycholesterol inhibits SREBF2
- 25-hydroxycholesterol inhibits SREBF1
- 25-hydroxycholesterol stimulates (NR1H3, NR1H2)
- SREBF2 stimulates ACAT2
- SREBF2 stimulates (HMGCS1, HMGCS2)
- SREBF1 stimulates (ABCA1, ABCG1)
- SREBF1 stimulates MYLIP
- SREBF1 stimulates (FASN, ACSL1, ACSL3, ACSL4, ELOVL2, ELOVL3, ELOVL4, ELOVL5, FADS1, FADS2, SCD, Scd2, Acot1, ACOT2) + [Fatty acid biosynthesis]
- (FASN, ACSL1, ACSL3, ACSL4, ELOVL2, ELOVL3, ELOVL4, ELOVL5, FADS1, FADS2, SCD, Scd2, Acot1, ACOT2) leads to others (9Z-palmitoleic acid, Oleic acid)
- others (9Z-palmitoleic acid, Oleic acid) leads to (CE(16:1), Cholesteryl esters (CE), CE(18:1))
- 7alpha-hydroxycholesterol leads to 7-oxocholesterol
- 4,4-dimethylcholest-8-enol leads to 4-alpha-methylcholest-8-enol (catalysed by (NSDHL, MSMO1, HSD17B7); dashed line)
- 4-alpha-methylcholest-8-enol leads to 4-alpha-methyl-cholest-8-enone (catalysed by MSMO1, HSD17B7; dashed line)
- 4-alpha-methyl-cholest-8-enone leads to Zymostenol (catalysed by NSDHL; dashed line; Multiple steps involved)
- FF-MAS is converted to dihydro-FF-MAS (catalysed by DHCR24; PMID 23558541)
- FF-MAS leads to T-MAS (catalysed by (TM7SF2, LBR); PMID 23558541)
- T-MAS is converted to dihydro-T-MAS (catalysed by DHCR24; PMID 23558541)
- T-MAS leads to 4-methyl-4-carboxy zymosterone (catalysed by MSMO1; PMID 23558541)
- 4-methyl-4-carboxy zymosterone is converted to 4-methyl-4-carboxy zymostenone (catalysed by DHCR24; PMID 23558541)
- 4-methyl-4-carboxy zymosterone leads to 4-methyl zymosterone (catalysed by NSDHL; PMID 23558541)
- 4-methyl zymosterone is converted to 4-methyl zymostenone (catalysed by DHCR24; PMID 23558541)
- 4-methyl zymosterone leads to 4-methyl zymosterol (catalysed by HSD17B7; PMID 23558541)
- 4-methyl zymosterol is converted to 4-methyl zymostenol (catalysed by DHCR24; PMID 23558541)
- 4-methyl zymosterol leads to Zymosterol (catalysed by (MSMO1, NSDHL, HSD17B7); dashed line; multi-step process; PMID 23558541)
- Zymosterol is converted to Zymostenol (catalysed by DHCR24; PMID 23558541)
- Zymosterol leads to Cholestadienol (catalysed by EBP)
- Cholestadienol is converted to Lathosterol (catalysed by DHCR24; PMID 23558541)
- Cholestadienol leads to 7-dehydodesmosterol (catalysed by SC5D)
- 7-dehydodesmosterol is converted to 7-dehdrocholesterol (catalysed by DHCR24; PMID 23558541)
- 7-dehydodesmosterol leads to Desmosterol (catalysed by DHCR7)
- Desmosterol inhibits SREBF2
- Desmosterol inhibits SREBF1
- Desmosterol stimulates NR1H3 (Desmosterol significantly increases protein levels of Nr1h3 (see ref. for more details); PMID 22156476)
- Desmosterol stimulates (NR1H3, NR1H2)
- Desmosterol leads to Cholesterol (catalysed by DHCR24; PMID 23558541)
- NR1H3 stimulates SREBF1 (From the LipidMaps drawing, it is unclear if only Nr1h3 influences Srebf1, or the group Nr1h2/3 does this.)
- 32-hydroxylanosterol leads to 4,4-dimethylcholesta- 5,8,24-trienol (catalysed by CYP51A1; dashed line)
- 4,4-dimethylcholesta- 5,8,24-trienol leads to 14-demethyl-lanosterol (catalysed by (TM7SF2, CYP51A1); dashed line)
- 14-demethyl-lanosterol leads to Zymosterol (catalysed by (NSDHL, MSMO1, HSD17B7); dashed line)

Genes and proteins (48): SREBF1, ABCA1, CH25H, HMGCR, NR1H3, SOAT1, FASN, DHCR7, DHCR24, SC5D, EBP, NSDHL, CYP51A1, TM7SF2, MSMO1, HSD17B7, CYP46A1, CYP27A1, SOAT2, ACAT2, HMGCS1, HMGCS2, MVK, PMVK, MVD, SQLE, IDI1, IDI2, FDFT1, GGPS1, FDPS, LSS, NR1H2, ABCG1, MYLIP, SREBF2, ACSL1, ACSL3, ACSL4, ELOVL2, ELOVL3, ELOVL4, ELOVL5, FADS1, FADS2, SCD, ACOT2, LBR

Metabolites: 9Z-palmitoleic acid (PubChem-compound 445638), 7alpha-hydroxycholesterol (LIPID MAPS LMST01010013), Acetyl-CoA (LIPID MAPS LMFA07050281), CE(16:1) (Wikidata Q412366), Acetoacetyl-CoA (LIPID MAPS LMFA07050030), HMG-CoA (LIPID MAPS LMFA07050116), Mevalonic acid (LIPID MAPS LMFA01050352), Mevalonate-5-P (LIPID MAPS LMFA01050415), Mevalonate-5-PP (LIPID MAPS LMFA01050416), Isopentenyl-PP (LIPID MAPS LMPR01010008), Dimethylallyl-PP (LIPID MAPS LMPR01010001), Geranyl-PP (LIPID MAPS LMPR0102010001), Farnesyl-PP (LIPID MAPS LMPR0103010002), Squalene (LIPID MAPS LMPR0106010002), Squalene-2,3-epoxide (LIPID MAPS LMPR0106010010), Diepoxy-squalene (LIPID MAPS LMPR0106010038), Lanosterol (LIPID MAPS LMST01010017), 24,25-epoxycholesterol (LIPID MAPS LMST01010012), 24,25-dihydrolanosterol (LIPID MAPS LMST01010087), 32-hydroxylanosterol (LIPID MAPS LMST01010124), 4,4-dimethylcholesta- 5,8,24-trienol (LIPID MAPS LMST01010149), 4,4-dimethylcholest-8-enol (LIPID MAPS LMST01010225), 14-demethyl-lanosterol (LIPID MAPS LMST01010176), 4-alpha-methylcholest-8-enol (LIPID MAPS LMST01010197), Zymosterol (LIPID MAPS LMST01010066), 4-alpha-methyl-cholest-8-enone (LIPID MAPS LMST01010236), Zymostenol (LIPID MAPS LMST01010096), Lathosterol (LIPID MAPS LMST01010089), 7-dehdrocholesterol (LIPID MAPS LMST01010069), Cholestadienol (LIPID MAPS LMST01010206), 7-dehydodesmosterol (LIPID MAPS LMST01010121), Desmosterol (LIPID MAPS LMST01010016), Cholesterol (LIPID MAPS LMST01010001), 7-oxocholesterol (LIPID MAPS LMST01010049), Cholestenone (LIPID MAPS LMST01010015), 4beta-hydroxycholesterol (LIPID MAPS LMST01010014), 24S-hydroxycholesterol (LIPID MAPS LMST01010019), 25-hydroxycholesterol (LIPID MAPS LMST01010018), 27-hydroxycholesterol (LIPID MAPS LMST01010057), Cholesteryl esters (CE) (CHEBI:17002), Acyl-CoA (LIPID MAPS LMFA07050000), PreSqualene (Wikidata Q27088444), CE(18:1) (Wikidata Q27116670), Oleic acid (Wikidata Q207688), 4-methyl zymostenol (PubChem-compound 22212495), 4-methyl zymostenone, 4-methyl-4-carboxy zymostenone, dihydro-FF-MAS, dihydro-T-MAS, 4-methyl zymosterol, 4-methyl zymosterone, 4-methyl-4-carboxy zymosterone, FF-MAS (CAS 64284-64-6), T-MAS

Linked pathways: Bloch Pathway; Kandutsch- Russell Pathway; Fatty acid biosynthesis
Diagram labels: LXRalpha/beta; Sterol biosynthesis; Sterol efflux; LDLR degradation
Notes on components:
- 9Z-palmitoleic acid: Assuming this is omega 7-type
- CE(16:1): Assuming this is omega-7 type
- Cholestadienol: aka 24-dehydrolathosterol
- PreSqualene: Annotated while assuming this compound is actually presqualene-diphosphate
- CE(18:1): Assuming this is omega-7 type
- Oleic acid: Aka C18:1 (omega 9)
- 4-methyl zymostenone: C12CC[C@@]3([H])C(C)[C](=O)CC[C@]3(C)C=1CC[C@]1(C)[C@@]([H])([C@@](C)([H])CC/CC(\C)/C)CC[C]21H
- 4-methyl-4-carboxy zymostenone: C12CC[C@@]3([H])C(C)(COOH)[C@@H](O)CC[C@]3(C)C=1CC[C@]1(C)[C@@]([H])([C@@](C)([H])CC/CC(\C)/C)CC[C]21H
- dihydro-FF-MAS: C12CC[C@@]3([H])C(C)(C)[C@@H](O)CC[C@]3(C)C=1CC[C@]1(C)[C@@]([H])([C@@](C)([H])CC/CC(\C)/C)CC=[C@@]21C
- dihydro-T-MAS: C12CC[C@@]3([H])C(C)(C)[C@@H](O)CC[C@]3(C)C=1CC[C@]1(C)[C@@]([H])([C@@](C)([H])CC/CC(\C)/C)CC[C]21H
- 4-methyl zymosterol: C12CC[C@@]3([H])C(C)[C@@H](O)CC[C@]3(C)C=1CC[C@]1(C)[C@@]([H])([C@@](C)([H])CC/C=C(\C)/C)CC[C]21H
- 4-methyl zymosterone: C12CC[C@@]3([H])C(C)[C](=O)CC[C@]3(C)C=1CC[C@]1(C)[C@@]([H])([C@@](C)([H])CC/C=C(\C)/C)CC[C]21H
- 4-methyl-4-carboxy zymosterone: C12CC[C@@]3([H])C(C)(COOH)[C@@H](O)CC[C@]3(C)C=1CC[C@]1(C)[C@@]([H])([C@@](C)([H])CC/C=C(\C)/C)CC[C]21H
- FF-MAS: aka 14-demethyl-14-dehydrolanosterol
- FF-MAS: C12CC[C@@]3([H])C(C)(C)[C@@H](O)CC[C@]3(C)C=1CC[C@]1(C)[C@@]([H])([C@@](C)([H])CC/C=C(\C)/C)CC=[C@@]21C SMILES
- T-MAS: C12CC[C@@]3([H])C(C)(C)[C@@H](O)CC[C@]3(C)C=1CC[C@]1(C)[C@@]([H])([C@@](C)([H])CC/C=C(\C)/C)CC[C]21H SMILES
References:
- Ačimovič J et al. (2013) Steroidal triterpenes of cholesterol synthesis. Molecules. PMID 23558541
- Bae SH et al. (1997) Cholesterol biosynthesis from lanosterol: development of a novel assay method and characterization of rat liver microsomal lanosterol delta 24-reductase. Biochem J. PMID 9291139
- Bogan RL et al. (2012) Liver x receptor modulation of gene expression leading to proluteolytic effects in primate luteal cells. Biol Reprod. PMID 22156476
- Dennis EA et al. (2010) A mouse macrophage lipidome. J Biol Chem. PMID 20923771